Ribosome 50S subunit in Ferrigenium kumadai An22

Genome GCF_018324385.1 (Betaproteobacteria); 33 of 33 orthologous groups present.

- RplA, Ribosomal protein L1 (COG0081): FGKAn22_RS09605 (WP_212785430.1, 228 aa)
- RplB, Ribosomal protein L2 (COG0090): FGKAn22_RS09540 (WP_212785417.1, 275 aa)
- RplC, Ribosomal protein L3 (COG0087): FGKAn22_RS09555 (WP_212785420.1, 214 aa)
- RplD, Ribosomal protein L4 (COG0088): FGKAn22_RS09550 (WP_212785419.1, 208 aa)
- RplE, Ribosomal protein L5 (COG0094): FGKAn22_RS09495 (WP_212785409.1, 179 aa)
- RplF, Ribosomal protein L6P/L9E (COG0097): FGKAn22_RS09480 (WP_212785406.1, 177 aa)
- RplI, Ribosomal protein L9 (COG0359): FGKAn22_RS06240 (WP_212784777.1, 148 aa)
- RplJ, Ribosomal protein L10 (COG0244): FGKAn22_RS09600 (WP_212785429.1, 165 aa)
- RplK, Ribosomal protein L11 (COG0080): FGKAn22_RS09610 (WP_212785431.1, 143 aa)
- RplL, Ribosomal protein L7/L12 (COG0222): FGKAn22_RS09595 (WP_212785428.1, 125 aa)
- RplM, Ribosomal protein L13 (COG0102): FGKAn22_RS10330 (WP_212785560.1, 145 aa)
- RplN, Ribosomal protein L14 (COG0093): FGKAn22_RS09505 (WP_212785411.1, 122 aa)
- RplO, Ribosomal protein L15 (COG0200): FGKAn22_RS09460 (WP_212785402.1, 144 aa)
- RplP, Ribosomal protein L16/L10AE (COG0197): FGKAn22_RS09520 (WP_212785414.1, 138 aa)
- RplQ, Ribosomal protein L17 (COG0203): FGKAn22_RS09420 (WP_212785394.1, 128 aa)
- RplR, Ribosomal protein L18 (COG0256): FGKAn22_RS09475 (WP_246487496.1, 117 aa)
- RplS, Ribosomal protein L19 (COG0335): FGKAn22_RS01575 (WP_212786243.1, 120 aa)
- RplT, Ribosomal protein L20 (COG0292): FGKAn22_RS06280 (WP_212784782.1, 119 aa)
- RplU, Ribosomal protein L21 (COG0261): FGKAn22_RS02845 (WP_212786479.1, 103 aa)
- RplV, Ribosomal protein L22 (COG0091): FGKAn22_RS09530 (WP_212787203.1, 110 aa)
- RplW, Ribosomal protein L23 (COG0089): FGKAn22_RS09545 (WP_212785418.1, 105 aa)
- RplX, Ribosomal protein L24 (COG0198): FGKAn22_RS09500 (WP_212785410.1, 104 aa)
- RplY, Ribosomal protein L25 (general stress protein Ctc) (COG1825): FGKAn22_RS09055 (WP_212785325.1, 213 aa)
- RpmA, Ribosomal protein L27 (COG0211): FGKAn22_RS02840 (WP_212786478.1, 85 aa)
- RpmB, Ribosomal protein L28 (COG0227): FGKAn22_RS03650 (WP_062625411.1, 78 aa)
- RpmC, Ribosomal protein L29 (COG0255): FGKAn22_RS09515 (WP_212785413.1, 64 aa)
- RpmD, Ribosomal protein L30/L7E (COG1841): FGKAn22_RS09465 (WP_212785403.1, 61 aa)
- RpmE, Ribosomal protein L31 (COG0254): FGKAn22_RS10785 (WP_212785641.1, 70 aa)
- RpmF, Ribosomal protein L32 (COG0333): FGKAn22_RS06655 (WP_212784847.1, 59 aa)
- RpmG, Ribosomal protein L33 (COG0267): FGKAn22_RS03655 (WP_212786628.1, 51 aa)
- RpmH, Ribosomal protein L34 (COG0230): FGKAn22_RS12475 (WP_212785959.1, 44 aa)
- RpmI, Ribosomal protein L35 (COG0291): FGKAn22_RS06275 (WP_212784781.1, 65 aa)
- RpmJ, Ribosomal protein L36 (COG0257): FGKAn22_RS09445 (WP_212785399.1, 37 aa)
